Pathway: Arachidonic acid metabolism - Rhizoctonia solani
KEGG pathway rsx00590
Organism: Rhizoctonia solani (Eukaryotes > Fungi > Basidiomycetes > Agaricomycetes)
The steps and any description are KEGG's general ones. This genome's genes are matched to them by orthology.
Only part of this genome's gene assignments is listed here.
Class: Metabolism > Lipid metabolism

Reactions:
Leukotriene A4 => Leukotriene B4. Leukotriene A4 + H2O <=> Leukotriene B4 (R03057, EC 3.3.2.6). Catalysed by leukotriene-A4 hydrolase: RhiXN_01161, RhiXN_08665.
Leukotriene C4 => Leukotriene D4. Leukotriene C4 + H2O <=> Leukotriene D4 + L-Glutamate (R09875, EC 3.4.19.14). Catalysed by gamma-glutamyltranspeptidase / glutathione hydrolase / leukotriene-C4 hydrolase: RhiXN_06473.
14,15-EET => 14,15-DHET. 14,15-EET + H2O <=> 14,15-DHET (R07108, EC 3.3.2.10). Catalysed by soluble epoxide hydrolase / lipid-phosphate phosphatase: RhiXN_03509, RhiXN_04225, RhiXN_05233, RhiXN_07686.
11,12-EET => 11,12-DHET. 11,12-EET + H2O <=> 11,12-DHET (R07109, EC 3.3.2.10). Catalysed by soluble epoxide hydrolase / lipid-phosphate phosphatase: RhiXN_03509, RhiXN_04225, RhiXN_05233, RhiXN_07686.
8,9-EET => 8,9-DHET. 8,9-EET + H2O <=> 8,9-DHET (R07110, EC 3.3.2.10). Catalysed by soluble epoxide hydrolase / lipid-phosphate phosphatase: RhiXN_03509, RhiXN_04225, RhiXN_05233, RhiXN_07686.
5,6-EET => 5,6-DHET. 5,6-EET + H2O <=> 5,6-DHET (R07111, EC 3.3.2.10). Catalysed by soluble epoxide hydrolase / lipid-phosphate phosphatase: RhiXN_03509, RhiXN_04225, RhiXN_05233, RhiXN_07686.
